Pentose phosphate pathway in Paraburkholderia phenazinium

Class: Carbohydrate degradation. Proteins placed by automatic annotation (unreviewed entries).

Sub-pathway: D-ribose 5-phosphate from D-ribulose 5-phosphate (non-oxidative stage)
Step 1 of 1: ribose-5-phosphate isomerase (EC 5.3.1.6). Genes: rpiA (SAMN05444165_3877, A0A1N6KLN9)
  aldehydo-D-ribose 5-phosphate = D-ribulose 5-phosphate [RHEA:14657]

Sub-pathway: D-glyceraldehyde 3-phosphate and beta-D-fructose 6-phosphate from D-ribose 5-phosphate and D-xylulose 5-phosphate (non-oxidative stage)
Step 2 of 3: transaldolase (EC 2.2.1.2). Genes: tal (SAMN05444165_6988, A0A1N6LEU0)
  D-sedoheptulose 7-phosphate + D-glyceraldehyde 3-phosphate = D-erythrose 4-phosphate + beta-D-fructose 6-phosphate [RHEA:17053]

Sub-pathway: D-ribulose 5-phosphate from D-glucose 6-phosphate (oxidative stage)
Step 1 of 3: glucose-6-phosphate dehydrogenase (NADP(+)) (EC 1.1.1.49); glucose-6-phosphate dehydrogenase [NAD(P)(+)] (EC 1.1.1.363). Genes: zwf (SAMN05444165_0046, A0A1N6F7R6), zwf (SAMN05444165_2247, A0A1N6IKI0), zwf (SAMN05444165_5544, A0A1N6L0Z2), zwf (SAMN05444165_5549, A0A1N6L1D6)
  D-glucose 6-phosphate + NADP(+) = 6-phospho-D-glucono-1,5-lactone + NADPH + H(+) [RHEA:15841]
Step 2 of 3: 6-phosphogluconolactonase (EC 3.1.1.31). Genes: pgl (SAMN05444165_5550, A0A1N6L120)
  6-phospho-D-glucono-1,5-lactone + H2O = 6-phospho-D-gluconate + H(+) [RHEA:12556]
Step 3 of 3: phosphogluconate dehydrogenase (NADP(+)-dependent, decarboxylating) (EC 1.1.1.44). Genes: SAMN05444165_1108 (A0A1N6H1K0)
  6-phospho-D-gluconate + NADP(+) = D-ribulose 5-phosphate + CO2 + NADPH [RHEA:10116]

Not placed at a step:
Other members. Genes: SAMN05444165_0071 (A0A1N6F9A3)
